RNA polymerase - Candidatus Thiothrix anitrata
KEGG pathway tani03020
Organism: Candidatus Thiothrix anitrata (Prokaryotes > Bacteria > other Gammaproteobacteria > Thiothrix)
Projected from a reference pathway through KEGG orthologs, so not all of it need apply to this organism.
Class: Genetic Information Processing > Transcription

Genes:
- rpoB (J8380_07420): DNA-directed RNA polymerase subunit beta [K03043; EC 2.7.7.6]
- rpoC (J8380_07425): DNA-directed RNA polymerase subunit beta' [K03046; EC 2.7.7.6]
- rpoA (J8380_07580): DNA-directed RNA polymerase subunit alpha [K03040; EC 2.7.7.6]
- rpoZ (J8380_05405): DNA-directed RNA polymerase subunit omega [K03060; EC 2.7.7.6]
